EMBL GEMs Aeromonas simiae CIP 107798: Citric Acid Cycle
Organism: Aeromonas simiae CIP 107798
12 reactions and 20 genes.
The model file names no subsystems; reactions are grouped by the subsystem or pathway that their identifiers have in BiGG, VMH, KEGG or MetaCyc, so a group may be only a fragment of its pathway.

1. Fumarate reductase (FRD2)
   Fumarate + Menaquinol 8 → Menaquinone 8 + Succinate  (cytosol)
   Genes: WP_042048741.1 and WP_042048742.1 and WP_042048743.1 and WP_042048744.1

2. Succinyl-CoA synthetase (ADP-forming) (SUCOAS), EC 6.2.1.5
   ATP + Coenzyme A + Succinate ⇌ ADP + Phosphate + Succinyl-CoA  (cytosol)
   Genes: WP_042048173.1 and WP_042048174.1

3. Fumarate reductase (FRD3), EC 1.3.99.1
   2-Demethylmenaquinol 8 + Fumarate → 2-Demethylmenaquinone 8 + Succinate  (cytosol)
   Genes: WP_042048741.1 and WP_042048742.1 and WP_042048743.1 and WP_042048744.1

4. Fumarase (FUM), EC 4.2.1.2
   Fumarate + H2O ⇌ L-Malate  (cytosol)
   Genes: WP_042047947.1 or WP_042048165.1

5. Malate dehydrogenase (MDH), EC 1.1.1.37
   L-Malate + Nicotinamide adenine dinucleotide ⇌ H+ + Nicotinamide adenine dinucleotide - reduced + Oxaloacetate  (cytosol)
   Genes: WP_042046012.1 or WP_042047369.1

6. Citrate synthase (CS), EC 2.3.3.3
   Acetyl-CoA + H2O + Oxaloacetate → Citrate + Coenzyme A + H+  (cytosol)
   Genes: WP_042048181.1

7. Aconitase (ACONT), EC 4.2.1.3
   Citrate ⇌ Isocitrate  (cytosol)
   Genes: WP_042047847.1

8. Aconitase (half-reaction B, Isocitrate hydro-lyase) (ACONTb), EC 4.2.1.3
   Cis-Aconitate + H2O ⇌ Isocitrate  (cytosol)
   Genes: WP_042047847.1

9. Isocitrate dehydrogenase (NADP) (ICDHyr), EC 1.1.1.42
   Isocitrate + Nicotinamide adenine dinucleotide phosphate ⇌ 2-Oxoglutarate + CO2 + Nicotinamide adenine dinucleotide phosphate - reduced  (cytosol)
   Genes: WP_042045681.1

10. 2-Oxogluterate dehydrogenase (AKGDH), EC 2.3.1.61
   2-Oxoglutarate + Coenzyme A + Nicotinamide adenine dinucleotide → CO2 + Nicotinamide adenine dinucleotide - reduced + Succinyl-CoA  (cytosol)
   Genes: WP_042047843.1 and WP_042048175.1 and WP_042048176.1

11. Aconitase (half-reaction A, Citrate hydro-lyase) (ACONTa), EC 4.2.1.3
   Citrate ⇌ Cis-Aconitate + H2O  (cytosol)
   Genes: WP_042047847.1

12. Succinate dehydrogenase (SUCD1), EC 1.3.5.1
   Flavin adenine dinucleotide reduced + Fumarate → Flavin adenine dinucleotide oxidized + Succinate  (cytosol)
   Genes: WP_042048177.1 and WP_042048178.1 and WP_042048179.1 and WP_042048180.1

Genes: WP_042047847.1, WP_042047843.1, WP_042048175.1, WP_042048176.1, WP_042048181.1, WP_042048741.1, WP_042048742.1, WP_042048743.1, WP_042048744.1, WP_042047947.1, WP_042048165.1, WP_042045681.1, WP_042046012.1, WP_042047369.1, WP_042048177.1, WP_042048178.1, WP_042048179.1, WP_042048180.1, WP_042048173.1, WP_042048174.1